L-valine biosynthesis in Novosphingobium subterraneum

Class: Amino-acid biosynthesis. Proteins placed by automatic annotation (unreviewed entries).

Sub-pathway: L-valine from pyruvate
Step 1 of 4: acetolactate synthase (EC 2.2.1.6). Genes: ilvH (NJ75_00579, A0A0B8ZSJ0), NJ75_00578 (A0A0B9AIM2)
  2 pyruvate + H(+) = (2S)-2-acetolactate + CO2 [RHEA:25249]
Step 2 of 4: ketol-acid reductoisomerase (NADP(+)) (EC 1.1.1.86); ketol-acid reductoisomerase [NAD(P)(+)] (EC 1.1.1.383). Genes: ilvC (NJ75_00580, A0A0B8ZRR0)
  (2R)-2,3-dihydroxy-3-methylbutanoate + NADP(+) = (2S)-2-acetolactate + NADPH + H(+) [RHEA:22068]
  (2R,3R)-2,3-dihydroxy-3-methylpentanoate + NADP(+) = (S)-2-ethyl-2-hydroxy-3-oxobutanoate + NADPH + H(+) [RHEA:13493]
Step 3 of 4: dihydroxy-acid dehydratase (EC 4.2.1.9). Genes: ilvD (NJ75_00961, A0A0B8ZQ25)
  (2R)-2,3-dihydroxy-3-methylbutanoate = 3-methyl-2-oxobutanoate + H2O [RHEA:24809]
  (2R,3R)-2,3-dihydroxy-3-methylpentanoate = (S)-3-methyl-2-oxopentanoate + H2O [RHEA:27694]
Step 4 of 4: branched-chain-amino-acid transaminase (EC 2.6.1.42). Genes: NJ75_03302 (A0A0B9A0I4)
  L-isoleucine + 2-oxoglutarate = (S)-3-methyl-2-oxopentanoate + L-glutamate [RHEA:24801]
  L-valine + 2-oxoglutarate = 3-methyl-2-oxobutanoate + L-glutamate [RHEA:24813]
  L-leucine + 2-oxoglutarate = 4-methyl-2-oxopentanoate + L-glutamate [RHEA:18321]
